Organism: Chlamydomonas reinhardtii
Source: MapMan bin assignment (MapMan 3, JGI v5.5)

Genes assigned to this bin (1):
- CHLRE_06g278224v5 (uncharacterized protein)

MapMan bin: protein > synthesis > ribosomal protein > unknown > large subunit > L16
Identifier: 29.2.1.99.2.16
Parent bin: protein > synthesis > ribosomal protein > unknown > large subunit
